One subsystem of AGORA2 Lactobacillus casei ERR2221304, a genome-scale metabolic model of Lactobacillus casei ERR2221304, version 2.01: 10 reactions and 10 genes.
Reactions are grouped by the subsystem they have in other AGORA2 strains.

1. N-Acetylglucosamine-6-Phosphate Deacetylase, EC 3.5.1.25
   N-acetyl-D-glucosamine 6-phosphate(2-) + Water -> Acetate + D-Glucosamine 6-phosphate  (cytoplasm)
   Genes: ERR2221304.contigs.RAST.CDS.704

2. Glucosamine-6-Phosphate Deaminase, EC 3.5.99.6
   D-Glucosamine 6-phosphate + Water -> D-Fructose 6-phosphate + Ammonium  (cytoplasm)
   Genes: ERR2221304.contigs.RAST.CDS.1098

3. Glutamine-Fructose-6-Phosphate Transaminase, EC 2.6.1.16
   D-Fructose 6-phosphate + L-glutamine -> D-Glucosamine 6-phosphate + L-glutamate  (cytoplasm)
   Genes: ERR2221304.contigs.RAST.CDS.1256

4. Hexosaminidase, EC 3.2.1.52
   N,N-diacetylchitobiose + Water <-> 2 N-acetyl-D-glucosamine  (cytoplasm)
   Genes: ERR2221304.contigs.RAST.CDS.958 or ERR2221304.contigs.RAST.CDS.1940

5. UDP-N-Acetylglucosamine Diphosphorylase, EC 2.7.7.23
   N-Acetyl-D-glucosamine 1-phosphate + proton + UTP -> Diphosphate + UDP-N-acetyl-alpha-D-glucosamine(2-)  (cytoplasm)
   Genes: ERR2221304.contigs.RAST.CDS.538 and ERR2221304.contigs.RAST.CDS.538

6. UDP-N-acetylglucosamine 2-epimerase, EC 5.1.3.14
   UDP-N-acetyl-alpha-D-glucosamine(2-) <-> UDP-N-acetyl-D-mannosamine  (cytoplasm)
   Genes: ERR2221304.contigs.RAST.CDS.827

7. beta-1,4-N-acetylmannosaminyltransferase, EC 2.4.1.187
   UDP-N-acetyl-D-mannosamine + Undecaprenyl diphospho N-acetyl-glucosamine <-> N-Acetyl-beta-D-mannosaminyl-1,4-N-acetyl-D- glucosaminyldiphosphoundecaprenol + proton + UDP  (cytoplasm)

8. UDP-N-acetyl-D-glucosamine 2-epimerase (Hydrolysis), EC 3.2.1.183, 5.1.3.14, 5.1.3.7
   Water + UDP-N-acetyl-alpha-D-glucosamine(2-) <-> N-acetyl-D-mannosamine + proton + UDP  (cytoplasm)
   Genes: ERR2221304.contigs.RAST.CDS.827

9. UDP-N-Acetylglucosamine 4-Epimerase, EC 5.1.3.7
   UDP-N-acetyl-alpha-D-glucosamine(2-) <-> UDP-N-acetyl-D-galactosamine(2-)  (cytoplasm)
   Genes: ERR2221304.contigs.RAST.CDS.1032 or ERR2221304.contigs.RAST.CDS.832

10. UDP-N-acetylglucosamine 1-carboxyvinyltransferase (EC 2.5.1.7)
   Phosphoenolpyruvate + UDP-N-acetyl-alpha-D-glucosamine(2-) <-> hydrogenphosphate + UDP-N-acetyl-3-O-(1-carboxyvinyl)-D-glucosamine  (cytoplasm)
   Genes: ERR2221304.contigs.RAST.CDS.1618

Genes: ERR2221304.contigs.RAST.CDS.704, ERR2221304.contigs.RAST.CDS.958, ERR2221304.contigs.RAST.CDS.1940, ERR2221304.contigs.RAST.CDS.1098, ERR2221304.contigs.RAST.CDS.1256, ERR2221304.contigs.RAST.CDS.827, ERR2221304.contigs.RAST.CDS.1032, ERR2221304.contigs.RAST.CDS.832, ERR2221304.contigs.RAST.CDS.1618, ERR2221304.contigs.RAST.CDS.538

Subsystem: Aminosugar metabolism